One subsystem of EMBL GEMs Actinomadura rubrobrunea NBRC 15275, a genome-scale metabolic model of Actinomadura rubrobrunea NBRC 15275: 3 reactions and 3 genes.
The model file names no subsystems; reactions are grouped by the subsystem or pathway that their identifiers have in BiGG, VMH, KEGG or MetaCyc, so a group may be only a fragment of its pathway.

1. Betaine-aldehyde dehydrogenase, EC 1.2.1.8
   Betaine aldehyde + H2O + NAD+ → Glycine betaine + 2 H+ + NADH  (cytosol)
   Genes: WP_067907983.1

2. Glycine-cleavage complex, EC 1.4.4.2
   Glycine + H+ + Lipoylprotein → CO2 + S Aminomethyldihydrolipoylprotein  (cytosol)
   Genes: WP_067918377.1

3. SER AL, EC 4.3.1.19
   L-Serine → H+ + Pyruvate + Ammonia  (cytosol)
   Genes: WP_067914930.1

Genes: WP_067907983.1, WP_067918377.1, WP_067914930.1

Subsystem: Glycine, serine and threonine metabolism